Pathway: DNA replication - Athalassotoga saccharophila
KEGG pathway asac03030
Organism: Athalassotoga saccharophila (Prokaryotes > Bacteria > Thermotogota > Athalassotoga)
Derived from the reference map by orthology, which does not show that the pathway is active here.
Class: Genetic Information Processing > Replication and repair

A complex network of interacting proteins and enzymes is required for DNA replication. Generally, DNA replication follows a multistep enzymatic pathway. At the DNA replication fork, a DNA helicase (DnaB or MCM complex) precedes the DNA synthetic machinery and unwinds the duplex parental DNA in cooperation with the SSB or RPA. On the leading strand, replication occurs continuously in a 5 to 3 direction, whereas on the lagging strand, DNA replication occurs discontinuously by synthesis and joining of short Okazaki fragments. In prokaryotes, the leading strand replication apparatus consists of a DNA polymerase (pol III core), a sliding clamp (beta), and a clamp loader (gamma delta complex). The DNA primase (DnaG) is needed to form RNA primers. Normally, during replication of the lagging-strand DNA template, an RNA primer is removed either by an RNase H or by the 5 to 3 exonuclease activity of DNA pol I, and the DNA ligase joins the Okazaki fragments. In eukaryotes, three DNA polymerases (alpha, delta, and epsilon) have been identified. DNA primase forms a permanent complex with DNA polymerase alpha. PCNA and RFC function as a clamp and a clamp loader. FEN 1 and RNase H1 remove the RNA from the Okazaki fragments and DNA ligase I joins the DNA.

## Genes
ATHSA_1803: DNA polymerase III subunit alpha [K02337; EC 2.7.7.7]
ATHSA_1890: DNA polymerase III PolC-type [K03763; EC 2.7.7.7]
ATHSA_0805: DNA polymerase III subunit gamma/tau [K02343; EC 2.7.7.7]
ATHSA_1406: DNA polymerase III subunit gamma/tau [K02343; EC 2.7.7.7]
ATHSA_1246: DNA polymerase III beta subunit [K02338; EC 2.7.7.7]
ATHSA_1003: replicative DNA helicase [K02314; EC 5.6.2.3]
ATHSA_1728: DNA primase [K02316; EC 2.7.7.101]
ATHSA_1667: single-stranded DNA-binding protein [K03111]
ATHSA_1818: ribonuclease H [K03469; EC 3.1.26.4]
ATHSA_1499: ribonuclease HII [K03470; EC 3.1.26.4]
ATHSA_1846: DNA polymerase I [K02335; EC 2.7.7.7]
ATHSA_0921: DNA ligase [K01972; EC 6.5.1.2]
